Exchange and demand reactions in Clostridium acetireducens DSM 10703
Subsystem of EMBL GEMs Clostridium acetireducens DSM 10703, a genome-scale metabolic model of Clostridium acetireducens DSM 10703. It holds 105 reactions.

Boundary reactions, extracellular space, both ways: H2O; H+; 2-Phosphoglycolate; L-Leucine; 3-Methylbutanoic acid; 4-Aminobenzoate; L-Alanine; Chloride; 5-Methylthio-D-ribose; L-Arabinose; 4-Aminobutanoate; Acetoacetate; Acetaldehyde; Acetate; Phosphate; Riboflavin; Ammonium; Adenine; L-Malate; D-Alanyl-D-alanine; D-Alanine; Glycine; L-Arginine; Cys-Gly; N-Acetyl-D-glucosamine(anhydrous)N-Acetylmuramic acid; Fe3+; L-Lysine; Ornithine; Potassium; L-Proline; Methanol; Butyrate (n-C4:0); Benzoate; Calcium; 1,5-Diaminopentane; Magnesium; Mn2+; Co2+; Zinc; Succinate; Formate; CO2; Cytosine; Cu2+; O2; L-Glutamate; D-Lactate; Deoxyribose; D-Serine; Ethanol; H2; Fe2+; Fumarate; Sn-Glycero-3-phosphoethanolamine; Glycerophosphoglycerol; Galactitol; D-Glucuronate; Glycine betaine; Glycolate; Glycerol; Guanine; Hydrogen sulfide; 4-Hydroxyphenylacetate; Hypoxanthine; Indole 3 acetaldehyde; L-Isoleucine; L-Lactate; D-Mannose; Two linked disacharide pentapeptide murein units (uncrosslinked, middle of chain); Two disacharide linked murein units, pentapeptide crosslinked tetrapeptide (A2pm->D-ala) (middle of chain); Two disacharide linked murein units, pentapeptide corsslinked tripeptide (A2pm->A2pm) (middle of chain); Three linked disacharide pentapeptide murein units (uncrosslinked, middle of chain); Three disacharide linked murein units (pentapeptide crosslinked tetrapeptide (A2pm->D-ala) tetrapeptide corsslinked tetrapeptide (A2pm->D-ala)) (middle of chain); Two disacharide linked murein units, tetrapeptide corsslinked tetrapeptide (A2pm->D-ala) (middle of chain); Three disacharide linked murein units (tetrapeptide crosslinked tetrapeptide (A2pm->D-ala) & tetrapeptide corsslinked tetrapeptide (A2pm->D-ala)) (middle of chain); Two linked disacharide pentapeptide and tetrapeptide murein units (uncrosslinked, middle of chain); Two linked disacharide tetrapeptide murein units (uncrosslinked, middle of chain); Two linked disacharide tetrapeptide and tripeptide murein units (uncrosslinked, middle of chain); Two linked disacharide pentapeptide and tripeptide murein units (uncrosslinked, middle of chain); L-Methionine; Undecaprenyl-diphospho-N-acetylmuramoyl-(N-acetylglucosamine)-L-ala-D-glu-meso-2,6-diaminopimeloyl-D-ala-D-ala; Undecaprenyl diphosphate; Methanesulfonate; Nitrous oxide; Nitrogen; Nitrite; Nitrate; L Ornithine; Propionate (n-C3:0); Putrescine; Pyruvate; Sulfate; L-Tryptophan; L-Valine; Spermidine; D-Ribose; Sulfur; Thymine; Toluene; Undecaprenyl phosphate; Uracil.

Boundary reactions, cytosol, leaves the system: 4-Hydroxy-benzyl alcohol; 5'-deoxyribose; 4-hydroxy-5-methyl-3(2H)-furanone; Lipoate (protein bound).